# Lipoic acid metabolism - Virgibacillus salarius
KEGG pathway vss00785
Organism: Virgibacillus salarius (Prokaryotes > Bacteria > Bacilli > Virgibacillus)
Derived from the reference map by orthology, which does not show that the pathway is active here.
Only part of this genome's gene assignments is listed here.
Class: Metabolism > Metabolism of cofactors and vitamins

Glycine cleavage system (module M00621, partly present)
1) Glycine + Lipoylprotein => [Protein]-S8-aminomethyldihydrolipoyllysine + CO2. Reaction R03425.
2) [Protein]-S8-aminomethyldihydrolipoyllysine + Tetrahydrofolate <=> Dihydrolipoylprotein + 5,10-Methylenetetrahydrofolate + Ammonia (R04125, EC 2.1.2.10). Catalysed by glycine cleavage system T protein (aminomethyltransferase): gcvT (PD280_15480).
3) Dihydrolipoylprotein <=> Lipoylprotein. Dihydrolipoylprotein + NAD+ <=> Lipoylprotein + NADH + H+ (R03815, EC 1.8.1.4). Catalysed by dihydrolipoyl dehydrogenase: PD280_04125, lpdA (PD280_17035).
4) From the substrate of step 2: Glycine + Tetrahydrofolate => Ammonia + 5,10-Methylenetetrahydrofolate. Glycine + Tetrahydrofolate + NAD+ <=> 5,10-Methylenetetrahydrofolate + Ammonia + CO2 + NADH + H+ (R01221, EC 1.4.1.27). Catalysed by dihydrolipoyl dehydrogenase: PD280_04125, lpdA; glycine cleavage system T protein (aminomethyltransferase): gcvT.

Lipoic acid biosynthesis, plants and bacteria, octanoyl-ACP => dihydrolipoyl-E2/H (module M00881, partly present)
1) Octanoyl-[acp] => [Lipoyl-carrier protein E2]-N6-octanoyl-L-lysine. Reaction R12427.
2) [Lipoyl-carrier protein E2]-N6-octanoyl-L-lysine => Enzyme N6-(dihydrolipoyl)lysine. [Lipoyl-carrier protein E2]-N6-octanoyl-L-lysine + [Fe-S] cluster scaffold protein carrying a [4Fe-4S]2+ cluster + 2 S-Adenosyl-L-methionine + 2 Reduced [2Fe-2S] ferredoxin + 8 H+ <=> Enzyme N6-(dihydrolipoyl)lysine + [Fe-S] cluster scaffold protein + 2 Hydrogen sulfide + 4 Fe2+ + 2 L-Methionine + 2 5'-Deoxyadenosine + 2 Oxidized [2Fe-2S] ferredoxin (R12423, EC 2.8.1.8). Catalysed by lipoyl synthase: lipA (PD280_09825).
3) From the substrate of step 1: Octanoyl-[acp] => [Glycine cleavage system H]-N6-octanoyl-L-lysine. Reaction R12428.
4) [Glycine cleavage system H]-N6-octanoyl-L-lysine => Dihydrolipoylprotein. [Glycine cleavage system H]-N6-octanoyl-L-lysine + [Fe-S] cluster scaffold protein carrying a [4Fe-4S]2+ cluster + 2 S-Adenosyl-L-methionine + 2 Reduced [2Fe-2S] ferredoxin + 8 H+ <=> Dihydrolipoylprotein + [Fe-S] cluster scaffold protein + 2 Hydrogen sulfide + 4 Fe2+ + 2 L-Methionine + 2 5'-Deoxyadenosine + 2 Oxidized [2Fe-2S] ferredoxin (R12424, EC 2.8.1.8). Catalysed by lipoyl synthase: lipA.

Further reactions
  Pyruvate + Thiamin diphosphate => 2-(alpha-Hydroxyethyl)thiamine diphosphate. Pyruvate + Thiamin diphosphate <=> 2-(alpha-Hydroxyethyl)thiamine diphosphate + CO2 (R00014, EC 1.2.4.1). Catalysed by pyruvate dehydrogenase E1 component subunit alpha: pdhA (PD280_04140), pdhA (PD280_18865).
  2-(alpha-Hydroxyethyl)thiamine diphosphate + Enzyme N6-(lipoyl)lysine <=> [Dihydrolipoyllysine-residue acetyltransferase] S-acetyldihydrolipoyllysine + Thiamin diphosphate (R03270, EC 1.2.4.1). Catalysed by pyruvate dehydrogenase E1 component subunit alpha: pdhA.
  [Dihydrolipoyllysine-residue acetyltransferase] S-acetyldihydrolipoyllysine => Acetyl-CoA + Enzyme N6-(dihydrolipoyl)lysine. Acetyl-CoA + Enzyme N6-(dihydrolipoyl)lysine <=> CoA + [Dihydrolipoyllysine-residue acetyltransferase] S-acetyldihydrolipoyllysine (R02569, EC 2.3.1.12). Catalysed by pyruvate dehydrogenase E2 component (dihydrolipoyllysine-residue acetyltransferase): PD280_17040, PD280_18855.
  Enzyme N6-(dihydrolipoyl)lysine <=> Enzyme N6-(lipoyl)lysine. Enzyme N6-(dihydrolipoyl)lysine + NAD+ <=> Enzyme N6-(lipoyl)lysine + NADH + H+ (R07618, EC 1.8.1.4). Catalysed by dihydrolipoyl dehydrogenase: PD280_04125, lpdA.
  2-Oxoglutarate + Thiamin diphosphate => 3-Carboxy-1-hydroxypropyl-ThPP. 2-Oxoglutarate + Thiamin diphosphate <=> 3-Carboxy-1-hydroxypropyl-ThPP + CO2 (R00621, EC 1.2.4.2). Catalysed by 2-oxoglutarate dehydrogenase E1 component: PD280_21290.
  3-Carboxy-1-hydroxypropyl-ThPP + Enzyme N6-(lipoyl)lysine <=> [Dihydrolipoyllysine-residue succinyltransferase] S-succinyldihydrolipoyllysine + Thiamin diphosphate (R03316, EC 1.2.4.2). Catalysed by 2-oxoglutarate dehydrogenase E1 component: PD280_21290.
  [Dihydrolipoyllysine-residue succinyltransferase] S-glutaryldihydrolipoyllysine => Enzyme N6-(dihydrolipoyl)lysine + Glutaryl-CoA. Glutaryl-CoA + Enzyme N6-(dihydrolipoyl)lysine <=> CoA + [Dihydrolipoyllysine-residue succinyltransferase] S-glutaryldihydrolipoyllysine (R02571, EC 2.3.1.61). Catalysed by 2-oxoglutarate dehydrogenase E2 component (dihydrolipoamide succinyltransferase): odhB (PD280_21285).
  [Dihydrolipoyllysine-residue succinyltransferase] S-succinyldihydrolipoyllysine => Succinyl-CoA + Enzyme N6-(dihydrolipoyl)lysine. Succinyl-CoA + Enzyme N6-(dihydrolipoyl)lysine <=> CoA + [Dihydrolipoyllysine-residue succinyltransferase] S-succinyldihydrolipoyllysine (R02570, EC 2.3.1.61). Catalysed by 2-oxoglutarate dehydrogenase E2 component (dihydrolipoamide succinyltransferase): odhB.

Modules complete in this genome
  Lipoic acid biosynthesis, animals and bacteria, octanoyl-ACP => dihydrolipoyl-H => dihydrolipoyl-E2 (M00883)
